Organism: Alkaliphilus serpentinus. Proteins placed by automatic annotation (unreviewed entries).

Sub-pathway: protein N(6)-(lipoyl)lysine from octanoyl-[acyl-carrier-protein]
Step 1 of 2: lipoyl(octanoyl) transferase (EC 2.3.1.181). Genes: lipB (F8153_05755, A0A833HQK9)
  octanoyl-[ACP] + L-lysyl-[protein] = N(6)-octanoyl-L-lysyl-[protein] + holo-[ACP] + H(+) [RHEA:17665]
Step 2 of 2: lipoyl synthase (EC 2.8.1.8). Genes: lipA (F8153_05760, A0A833HPS5)
  [[Fe-S] cluster scaffold protein carrying a second [4Fe-4S](2+) cluster] + N(6)-octanoyl-L-lysyl-[protein] + 2 oxidized [2Fe-2S]-[ferredoxin] + 2 S-adenosyl-L-methionine + 4 H(+) = [[Fe-S] cluster scaffold protein] + N(6)-[(R)-dihydrolipoyl]-L-lysyl-[protein] + 4 Fe(3+) + 2 hydrogen sulfide + 2 5'-deoxyadenosine + 2 L-methionine + 2 reduced [2Fe-2S]-[ferredoxin] [RHEA:16585]

Pathway: protein lipoylation via endogenous pathway (protein modification) in Alkaliphilus serpentinus.
